Organism: Bifidobacterium bohemicum DSM 22767. Proteins placed by automatic annotation (unreviewed entries).

Sub-pathway: ppGpp from GTP
Step 1 of 2: GTP diphosphokinase (EC 2.7.6.5). Genes: BBOH_1109 (A0A086ZG32)
  GTP + ATP = guanosine 3'-diphosphate 5'-triphosphate + AMP [RHEA:22088]

Pathway: ppGpp biosynthesis (purine metabolism) in Bifidobacterium bohemicum DSM 22767.
